Organism: [Clostridium] innocuum 2959
Category: Metabolic
Propagated by homology from PW000791

Description:
In the ornithine biosynthesis pathway of E. coli, L-glutamate is acetylated to N-acetylglutamate by the enzyme N-acetylglutamate synthase, encoded by the argA gene. The acetyl donor for this reaction is acetyl-CoA. N-acetylglutamic acid is then phosphorylated via an ATP driven acetylglutamate kinase which yields a N-acetyl-L-glutamyl 5-phosphate. The product undergoes a NADPH dependent reduction resulting in N-acetyl-L-glutamate 5-semialdehyde which then reacts with L-glutamic acid through a acetylornithine aminotransferase / N-succinyldiaminopimelate aminotransferase to produce a N-acetylornithine. Deacetylated through an acetylornithine deacetylase, N-acetylornithine finally yields an ornithine. Ornithine interacts with hydrogen ion through an ornithine decarboxylase resulting in a carbon dioxide release and a putrescine. Putrescine can be metabolized by reaction with either l-glutamic acid or oxoglutaric acid. If putrescine reacts with L-glutamic acid, it reacts through an ATP mediated gamma-glutamylputrescine producing a hydrogen ion, ADP, phosphate and gamma-glutamyl-L-putrescine. This compound is reduced by interacting with oxygen, water and a gamma-glutamylputrescine oxidoreductase resulting in ammonium, hydrogen peroxide and 4-gamma-glutamylamino butanal. The previous product is then dehydrogenated through a NADP mediated reaction lead by gamma-glutamyl-gamma-aminobutaryaldehyde dehydrogenase resulting in hydrogen ion, NADPH and 4-glutamylamino butanoate. In turn, the latter compound reacts with water through a gamma-glutamyl-gamma-aminobutyrate hydrolase resulting in L-glutamic acid and Gamma aminobutyric acid. On the other hand, if putrescine reacts with oxoglutaric acid through a putrescine aminotransferase, it results in L-glutamic acid, and a 4-aminobutyraldehyde. 4-aminobutyraldehyde reacts with water through a NAD dependent gamma aminobutyraldehyde dehydrogenase resulting in hydrogen ion, NADH and gamma-aminobutyric acid. Gamma Aaminobutyric acid reacts with oxoglutaric acid through 4-aminobutyrate aminotransferase resulting in L-glutamic acid and succinic acid semialdehyde. Succinic acid semialdehyde in turn can react with with either NADP or NAD to result in the production of succinic acid through succinate-semialdehyde dehydrogenase or aldehyde dehydrogenase-like protein yneI respectively. Succinic acid can then be integrated in the TCA cycle.

Proteins:
Pyruvate dehydrogenase

Genes in the diagram:
HMPREF1094_02736, argD

Compounds and other labels in the diagram:
4-(Glutamylamino) butanoate; 4-(γ-glutamylamino)butanal; 4-Aminobutyraldehyde; Acetic acid; Acetyl-CoA; Adenosine diphosphate; Adenosine triphosphate; Ammonium; Carbon dioxide; Coenzyme A; Hydrogen Ion; Hydrogen peroxide; L-Glutamic acid; N-Acetyl-L-glutamate 5-semialdehyde; N-Acetyl-L-glutamic acid; N-Acetyl-L-glutamyl 5-phosphate; N-Acetylornithine; NAD; NADH; NADP; NADPH; Ornithine; Oxoglutaric acid; Oxygen; Phosphate; Putrescine; Succinic acid; Succinic acid semialdehyde; Water; γ-Aminobutyric acid; γ-glutamyl-L-putrescine

Pathway: Ornithine Metabolism (PW394662)